Organism: Chenopodium quinoa
Source: MapMan bin assignment (MapMan store resource 546)

Genes assigned to this bin (2):
- aur62007268-ra
- aur62018731-ra

MapMan bin: Lipid metabolism > phytosterol metabolism > plant sterol pathway > sterol C-22 desaturase
Identifier: 5.5.1.9
Parent bin: Lipid metabolism > phytosterol metabolism > plant sterol pathway
